One subsystem of EMBL GEMs Methylobacterium nodulans ORS 2060, a genome-scale metabolic model of Methylobacterium nodulans ORS 2060: 166 reactions and 138 genes (part 1 of 2).
The model file names no subsystems; reactions are grouped by the subsystem or pathway that their identifiers have in BiGG, VMH, KEGG or MetaCyc, so a group may be only a fragment of its pathway.

- 2-Acyl-sn-glycero-3-phosphoethanolamine (n-C12:0) [periplasm] -> 2-Acyl-sn-glycero-3-phosphoethanolamine (n-C12:0) [cytosol]. 2-Acyl-sn-glycero-3-phosphoethanolamine (n-C12:0) transporter via facilitated diffusion (periplasm), no gene assigned.
- 2-Acyl-sn-glycero-3-phosphoethanolamine (n-C14:0) [periplasm] -> 2-Acyl-sn-glycero-3-phosphoethanolamine (n-C14:0) [cytosol]. 2-Acyl-sn-glycero-3-phosphoethanolamine (n-C14:0) transporter via facilitated diffusion (periplasm), no gene assigned.
- 2-Acyl-sn-glycero-3-phosphoethanolamine (n-C14:1) [periplasm] -> 2-Acyl-sn-glycero-3-phosphoethanolamine (n-C14:1) [cytosol]. 2-Acyl-sn-glycero-3-phosphoethanolamine (n-C14:1) transporter via facilitated diffusion (periplasm), no gene assigned.
- 2-Acyl-sn-glycero-3-phosphoethanolamine (n-C16:1) [periplasm] -> 2-Acyl-sn-glycero-3-phosphoethanolamine (n-C16:1) [cytosol]. 2-Acyl-sn-glycero-3-phosphoethanolamine (n-C16:1) transporter via facilitated diffusion (periplasm), no gene assigned.
- 2-Acyl-sn-glycero-3-phosphoethanolamine (n-C18:1) [periplasm] -> 2-Acyl-sn-glycero-3-phosphoethanolamine (n-C18:1) [cytosol]. 2-Acyl-sn-glycero-3-phosphoethanolamine (n-C18:1) transporter via facilitated diffusion (periplasm), no gene assigned.
- 2-Acyl-sn-glycero-3-phosphoglycerol (n-C12:0) [periplasm] -> 2-Acyl-sn-glycero-3-phosphoglycerol (n-C12:0) [cytosol]. 2-Acyl-sn-glycero-3-phosphoglycerol (n-C12:0) transporter via facilitated diffusion (periplasm), no gene assigned.
- 2-Acyl-sn-glycero-3-phosphoglycerol (n-C14:0) [periplasm] -> 2-Acyl-sn-glycero-3-phosphoglycerol (n-C14:0) [cytosol]. 2-Acyl-sn-glycero-3-phosphoglycerol (n-C14:0) transporter via facilitated diffusion (periplasm), no gene assigned.
- 2-Acyl-sn-glycero-3-phosphoglycerol (n-C14:1) [periplasm] -> 2-Acyl-sn-glycero-3-phosphoglycerol (n-C14:1) [cytosol]. 2-Acyl-sn-glycero-3-phosphoglycerol (n-C14:1) transporter via facilitated diffusion (periplasm), no gene assigned.
- 2-Acyl-sn-glycero-3-phosphoglycerol (n-C16:0) [periplasm] -> 2-Acyl-sn-glycero-3-phosphoglycerol (n-C16:0) [cytosol]. 2-Acyl-sn-glycero-3-phosphoglycerol (n-C16:0) transporter via facilitated diffusion (periplasm), no gene assigned.
- 2-Acyl-sn-glycero-3-phosphoglycerol (n-C16:1) [periplasm] -> 2-Acyl-sn-glycero-3-phosphoglycerol (n-C16:1) [cytosol]. 2-Acyl-sn-glycero-3-phosphoglycerol (n-C16:1) transporter via facilitated diffusion (periplasm), no gene assigned.
- 2-Acyl-sn-glycero-3-phosphoglycerol (n-C18:0) [periplasm] -> 2-Acyl-sn-glycero-3-phosphoglycerol (n-C18:0) [cytosol]. 2-Acyl-sn-glycero-3-phosphoglycerol (n-C18:0) transporter via facilitated diffusion (periplasm), no gene assigned.
- 2-Acyl-sn-glycero-3-phosphoglycerol (n-C18:1) [periplasm] -> 2-Acyl-sn-glycero-3-phosphoglycerol (n-C18:1) [cytosol]. 2-Acyl-sn-glycero-3-phosphoglycerol (n-C18:1) transporter via facilitated diffusion (periplasm), no gene assigned.
- H+ [periplasm] + 2-Dehydro-D-gluconate [periplasm] -> H+ [cytosol] + 2-Dehydro-D-gluconate [cytosol]. 2DHGLCNkt tpp, no gene assigned.
- Phosphate [cytosol] + D-Glycerate 2-phosphate [periplasm] -> D-Glycerate 2-phosphate [cytosol] + Phosphate [periplasm]. D Glycerate 2 phosphate phosphate antiporter periplasm, no gene assigned.
- H+ [periplasm] + 3,4-Dihydroxybenzoate [periplasm] <-> H+ [cytosol] + 3,4-Dihydroxybenzoate [cytosol]. 3,4DHBZ1t LPAREN pp RPAREN, encoded by WP_015934243.1.
- H+ [periplasm] + 3-Oxoadipate [periplasm] <-> H+ [cytosol] + 3-Oxoadipate [cytosol]. 3OXOADPt LPAREN pp RPAREN, encoded by WP_015931670.1.
- Phosphate [cytosol] + 3-Phospho-D-glycerate [periplasm] -> 3-Phospho-D-glycerate [cytosol] + Phosphate [periplasm]. 3 Phospho D glycerate phosphate antiporter periplasm, no gene assigned.
- H+ [periplasm] + 4-Hydroxybenzaldehyde [periplasm] -> H+ [cytosol] + 4-Hydroxybenzaldehyde [cytosol]. 4-hydroxybenzoaldehyde transport in via proton symport  (periplasm), no gene assigned.
- H+ [periplasm] + 4-Hydroxyphenylacetate [periplasm] -> H+ [cytosol] + 4-Hydroxyphenylacetate [cytosol]. 4 hydroxyphenylacetate transport in via proton symport periplasm, encoded by WP_015928135.1 or WP_015928144.1 or WP_015932474.1 or WP_083786621.1.
- H+ [periplasm] + 4-Hydroxy-L-threonine [periplasm] <-> 4-Hydroxy-L-threonine [cytosol] + H+ [cytosol]. 4-hydroxy-L-threonine transport, no gene assigned.
- Cis-Aconitate [periplasm] -> Cis-Aconitate [cytosol]. Cisaconitate transport periplasm, no gene assigned.
- Acetate [periplasm] + H+ [periplasm] <-> Acetate [cytosol] + H+ [cytosol]. Acetate reversible transport via proton symport (periplasm), encoded by WP_015926891.1.
- Acetate [periplasm] + Sodium [periplasm] <-> Acetate [cytosol] + Sodium [cytosol]. Na+/Acetate symport (periplasm), encoded by WP_015931282.1.
- Adenine [periplasm] + H+ [periplasm] <-> Adenine [cytosol] + H+ [cytosol]. Adenine transport via proton symport (reversible) (periplasm), encoded by WP_015931158.1.
- 2-Oxoglutarate [periplasm] + H+ [periplasm] <-> 2-Oxoglutarate [cytosol] + H+ [cytosol]. 2-oxoglutarate reversible transport via symport (periplasm), encoded by WP_015930057.1 or WP_015931670.1.
- ATP [cytosol] + H2O [cytosol] + D-Alanyl-D-alanine [periplasm] -> ADP [cytosol] + D-Alanyl-D-alanine [cytosol] + H+ [cytosol] + Phosphate [cytosol]. D-alanyl-D-alanine (DalaDala) transport via ABC system (periplasm), encoded by WP_015927238.1 and WP_015927239.1 and WP_015927240.1 and WP_015927241.1 and WP_085984962.1.
- ATP [cytosol] + H2O [cytosol] + L-Arginine [periplasm] -> ADP [cytosol] + L-Arginine [cytosol] + H+ [cytosol] + Phosphate [cytosol]. L-arginine transport via ABC system (periplasm) (EC 3.6.3.21), encoded by WP_012631090.1 and WP_012631091.1 and WP_043749692.1 and WP_050783571.1.
- Arsenite [cytosol] + ATP [cytosol] + H2O [cytosol] -> ADP [cytosol] + H+ [cytosol] + Phosphate [cytosol] + Arsenite [periplasm]. Arsenite efflux via ATP hydrolysis (periplasm) (EC 3.6.3.16), encoded by WP_015928988.1.
- H+ [periplasm] + Arsenate [periplasm] <-> Arsenate [cytosol] + H+ [cytosol]. Arsenate reversible transport via symport (periplasm), encoded by WP_012631215.1.
- ATP [cytosol] + H2O [cytosol] + L-Aspartate [periplasm] -> ADP [cytosol] + L-Aspartate [cytosol] + H+ [cytosol] + Phosphate [cytosol]. L-aspartate transport via ABC system (periplasm) (EC 3.6.3.21), encoded by (WP_012631090.1 and WP_012631091.1 and WP_043749692.1 and WP_050783571.1) or (WP_015930983.1 and WP_015930984.1 and WP_015930985.1 and WP_043749168.1) or (WP_015930984.1 and WP_015930985.1 and WP_015931115.1 and WP_043749168.1).
- L-Aspartate [periplasm] + 2 H+ [periplasm] -> L-Aspartate [cytosol] + 2 H+ [cytosol]. Aspartate transport via proton symport (2 H) (periplasm), encoded by WP_015926891.1.
- L-Aspartate [periplasm] + H+ [periplasm] -> L-Aspartate [cytosol] + H+ [cytosol]. L-aspartate transport in via proton symport (periplasm), encoded by WP_015928743.1.
- ATP [cytosol] + H2O [cytosol] + Butanesulfonate [periplasm] -> ADP [cytosol] + Butanesulfonate [cytosol] + H+ [cytosol] + Phosphate [cytosol]. Butanesulfonate transport via ABC system (periplasm), encoded by (WP_015927080.1 and WP_015929606.1 and WP_015931610.1) or (WP_015927080.1 and WP_015929607.1 and WP_015929996.1) or (WP_015927080.1 and WP_015929996.1 and WP_015931610.1) or (WP_015931373.1 and WP_015931965.1 and WP_015931966.1).
- Butyrate (n-C4:0) [periplasm] + H+ [periplasm] <-> Butyrate (n-C4:0) [cytosol] + H+ [cytosol]. Butyrate transport via proton symport, reversible (periplasm), encoded by WP_050783514.1.
- H+ [periplasm] + Benzaldehyde [periplasm] -> H+ [cytosol] + Benzaldehyde [cytosol]. Benzaldehyde transport in via proton symport (periplasm), no gene assigned.
- H+ [periplasm] + Benzoate [periplasm] -> H+ [cytosol] + Benzoate [cytosol]. Benzoate transport in via proton symport (periplasm), encoded by WP_015926891.1 or WP_015929824.1.
- ATP [cytosol] + H2O [cytosol] + Calcium [periplasm] -> ADP [cytosol] + Calcium [cytosol] + H+ [cytosol] + Phosphate [cytosol]. Calcium transport via ABC system (periplasm) (EC 3.6.3.8), encoded by WP_015931194.1.
- ATP [cytosol] + H2O [cytosol] + Cys-Gly [periplasm] -> ADP [cytosol] + Cys-Gly [cytosol] + H+ [cytosol] + Phosphate [cytosol]. L-Cysteinylglycine (Cys-Gly) transport via ABC system (periplasm), encoded by WP_015927238.1 and WP_015927239.1 and WP_015927240.1 and WP_015927241.1 and WP_085984962.1.
- ATP [cytosol] + H2O [cytosol] + Choline [periplasm] -> ADP [cytosol] + Choline [cytosol] + H+ [cytosol] + Phosphate [cytosol]. Choline transport via ABC system (periplasm), encoded by (WP_012634309.1 and WP_012634310.1 and WP_012634311.1 and WP_015928304.1) or (WP_012634309.1 and WP_012634310.1 and WP_012634311.1 and WP_015931448.1).
- Citrate [periplasm] + H+ [periplasm] -> Citrate [cytosol] + H+ [cytosol]. CITt kt, encoded by WP_015929390.1.
- CO2 [periplasm] <-> CO2 [cytosol]. CO2 transporter via diffusion (periplasm), spontaneous (no gene).
- L-Carnitine [periplasm] + H+ [periplasm] <-> L-Carnitine [cytosol] + H+ [cytosol]. L-carnitine outward transport (H+ antiport), encoded by WP_015929390.1 or WP_015932763.1 or WP_015932922.1 or WP_043749026.1.
- ATP [cytosol] + H2O [cytosol] + Chromate [periplasm] -> ADP [cytosol] + H+ [cytosol] + Phosphate [cytosol] + Chromate [cytosol]. Chromate transport via ABC system (periplasm), encoded by WP_015928478.1 and WP_015928480.1 and WP_015928481.1 and WP_083786665.1.
- Cyanate [periplasm] + H+ [periplasm] -> Cyanate [cytosol] + H+ [cytosol]. Cyanate transport via proton symport (periplasm), encoded by WP_012634333.1.
- D-Alanine [periplasm] + H+ [periplasm] -> D-Alanine [cytosol] + H+ [cytosol]. D-alanine transport in via proton symport (periplasm), no gene assigned.
- H+ [periplasm] + D Arabinose [cytosol] -> H+ [cytosol] + D Arabinose [periplasm]. D-arabinose transport via proton antiport (periplasm), encoded by WP_012631307.1.
- H+ [periplasm] + D-Lactate [periplasm] <-> H+ [cytosol] + D-Lactate [cytosol]. D-lactate transport via proton symport (periplasm), encoded by WP_015933366.1.
- H+ [periplasm] + Deoxyribose [periplasm] <-> H+ [cytosol] + Deoxyribose [cytosol]. Deoxy D ribose transport via proton symport periplasm, no gene assigned.
- ATP [cytosol] + H2O [cytosol] + Ethanesulfonate [periplasm] -> ADP [cytosol] + Ethanesulfonate [cytosol] + H+ [cytosol] + Phosphate [cytosol]. Ethanesulfonate transport via ABC system (periplasm), encoded by (WP_015929305.1 and WP_015931965.1 and WP_015931966.1) or (WP_015931373.1 and WP_015931965.1 and WP_015931966.1).
- Ethanol [periplasm] <-> Ethanol [cytosol]. Ethanol reversible transport via diffusion (periplasm), spontaneous (no gene).
- ATP [cytosol] + CoA [cytosol] + H+ [periplasm] + 3-Methylbutanoic acid [periplasm] -> AMP [cytosol] + H+ [cytosol] + Diphosphate [cytosol] + Isovaleryl-CoA [cytosol]. Fatty-acid--CoA ligase (isovalerate transport via vectoral Co-A coupling), no gene assigned.
- GTP [cytosol] + H2O [cytosol] + Fe2+ [periplasm] -> Fe2+ [cytosol] + GDP [cytosol] + H+ [cytosol] + Phosphate [cytosol]. Iron (II) transport via ABC system (GTP) (periplasm), encoded by WP_015931225.1.
- GTP [cytosol] + H2O [cytosol] + Fe3+ [periplasm] -> Fe3+ [cytosol] + GDP [cytosol] + H+ [cytosol] + Phosphate [cytosol]. Iron (III) transport via ABC system (GTP) (periplasm), encoded by WP_015931225.1.
- ATP [cytosol] + Enterochelin [cytosol] + H2O [cytosol] -> ADP [cytosol] + H+ [cytosol] + Phosphate [cytosol] + Enterochelin [periplasm]. Enterochelin transport2 via ABC system periplasm, encoded by WP_015927159.1.
- Enterochelin [cytosol] + H+ [periplasm] -> H+ [cytosol] + Enterochelin [periplasm]. Enterochelin transport (secretion), encoded by WP_015930338.1.
- Formamide [cytosol] <-> Formamide [periplasm]. Formamide transport, no gene assigned.
- Phosphoenolpyruvate [cytosol] + D-Fructose [periplasm] -> D-Fructose 6-phosphate [cytosol] + Pyruvate [cytosol]. Fructose transport via PEP:Pyr PTS (f6p generating) (periplasm), no gene assigned.
- Fumarate [periplasm] + 2 H+ [periplasm] -> Fumarate [cytosol] + 2 H+ [cytosol]. Fumarate transport via proton symport (2 H) (periplasm), encoded by WP_015926891.1.
- ATP [cytosol] + H2O [cytosol] + Sn-Glycero-3-phosphocholine [periplasm] -> ADP [cytosol] + Sn-Glycero-3-phosphocholine [cytosol] + H+ [cytosol] + Phosphate [cytosol]. Sn-glycerol-3-phosphocholine transport via ABC system (periplasm), encoded by (WP_015927958.1 and WP_015927959.1 and WP_015927962.1 and WP_015927963.1) or (WP_015927958.1 and WP_015927962.1 and WP_015927963.1 and WP_015928107.1).
- ATP [cytosol] + H2O [cytosol] + Sn-Glycero-3-phosphoethanolamine [periplasm] -> ADP [cytosol] + Sn-Glycero-3-phosphoethanolamine [cytosol] + H+ [cytosol] + Phosphate [cytosol]. Sn-glycerol-3-phosphoethanolamine transport via ABC system (periplasm), encoded by (WP_015927958.1 and WP_015927959.1 and WP_015927962.1 and WP_015927963.1) or (WP_015927958.1 and WP_015927962.1 and WP_015927963.1 and WP_015928107.1).
- ATP [cytosol] + H2O [cytosol] + Glycerophosphoglycerol [periplasm] -> ADP [cytosol] + Glycerophosphoglycerol [cytosol] + H+ [cytosol] + Phosphate [cytosol]. Sn-glycerol-3-phosphoglycerol transport via ABC system (periplasm), encoded by (WP_015927958.1 and WP_015927959.1 and WP_015927962.1 and WP_015927963.1) or (WP_015927958.1 and WP_015927962.1 and WP_015927963.1 and WP_015928107.1).
- ATP [cytosol] + H2O [cytosol] + Sn-Glycero-3-phospho-1-inositol [periplasm] -> ADP [cytosol] + Sn-Glycero-3-phospho-1-inositol [cytosol] + H+ [cytosol] + Phosphate [cytosol]. Sn-glycerol-3-phosphoethanolamine transport via ABC system (periplasm), encoded by (WP_015927958.1 and WP_015927959.1 and WP_015927962.1 and WP_015927963.1) or (WP_015927958.1 and WP_015927962.1 and WP_015927963.1 and WP_015928107.1).
- ATP [cytosol] + H2O [cytosol] + Glycerophosphoserine [periplasm] -> ADP [cytosol] + Glycerophosphoserine [cytosol] + H+ [cytosol] + Phosphate [cytosol]. Sn-glycerol-3-phosphoserine transport via ABC system (periplasm), encoded by (WP_015927958.1 and WP_015927959.1 and WP_015927962.1 and WP_015927963.1) or (WP_015927958.1 and WP_015927962.1 and WP_015927963.1 and WP_015928107.1).
- ATP [cytosol] + H2O [cytosol] + D-Galactose [periplasm] -> ADP [cytosol] + D-Galactose [cytosol] + H+ [cytosol] + Phosphate [cytosol]. D-galactose transport via ABC system (periplasm) (EC 3.6.3.17), encoded by (WP_012631044.1 and WP_012631047.1 and WP_012631048.1) or (WP_012631047.1 and WP_012631048.1 and WP_085985016.1).
- D-Galactarate [periplasm] + H+ [periplasm] <-> D-Galactarate [cytosol] + H+ [cytosol]. D-galactarte transport via proton symport, reversible (periplasm), encoded by WP_015934233.1.
- D-Galacturonate [periplasm] + H+ [periplasm] <-> D-Galacturonate [cytosol] + H+ [cytosol]. D-galacturonate transport via proton symport, reversible (periplasm), encoded by WP_015933996.1.
- ATP [cytosol] + H2O [cytosol] + D-Glucose [periplasm] -> ADP [cytosol] + D-Glucose [cytosol] + H+ [cytosol] + Phosphate [cytosol]. D-glucose transport via ABC system (periplasm) (EC 3.6.3.17), encoded by (WP_012631044.1 and WP_012631047.1 and WP_012631048.1) or (WP_012631047.1 and WP_012631048.1 and WP_085985016.1).
- D-Glucarate [periplasm] + H+ [periplasm] <-> D-Glucarate [cytosol] + H+ [cytosol]. D-glucarate transport via proton symport, reversible (periplasm), encoded by WP_015934233.1.
- D-Glucuronate [periplasm] + H+ [periplasm] <-> D-Glucuronate [cytosol] + H+ [cytosol]. D-glucuronate transport via proton symport, reversible (periplasm), encoded by WP_015933996.1.
- ATP [cytosol] + H2O [cytosol] + L-Glutamate [periplasm] -> ADP [cytosol] + L-Glutamate [cytosol] + H+ [cytosol] + Phosphate [cytosol]. L-glutamate transport via ABC system (periplasm) (EC 3.6.3.21), encoded by (WP_012631090.1 and WP_012631091.1 and WP_043749692.1 and WP_050783571.1) or (WP_015930983.1 and WP_015930984.1 and WP_015930985.1 and WP_043749168.1) or (WP_015930984.1 and WP_015930985.1 and WP_015931115.1 and WP_043749168.1).
- L-Glutamate [periplasm] + H+ [periplasm] <-> L-Glutamate [cytosol] + H+ [cytosol]. L-glutamate transport via proton symport, reversible (periplasm), encoded by WP_015928743.1.
- ATP [cytosol] + H2O [cytosol] + Glycine betaine [periplasm] -> ADP [cytosol] + Glycine betaine [cytosol] + H+ [cytosol] + Phosphate [cytosol]. Glycine betaine transport via ABC system (periplasm), encoded by (WP_012634309.1 and WP_015928304.1) or (WP_015934069.1 and WP_015934070.1 and WP_015934071.1) or (WP_012634309.1 and WP_012634310.1 and WP_012634311.1 and WP_015928304.1) or (WP_012634309.1 and WP_012634310.1 and WP_012634311.1 and WP_015931448.1).
- Glycine betaine [periplasm] + H+ [periplasm] -> Glycine betaine [cytosol] + H+ [cytosol]. Glycine betaine transport via proton symport (periplasm), encoded by WP_015929390.1 or WP_043749026.1.
- ATP [cytosol] + H2O [cytosol] + Glycerol 2-phosphate [periplasm] -> ADP [cytosol] + Glycerol 2-phosphate [cytosol] + H+ [cytosol] + Phosphate [cytosol]. Sn-Glycerol 2-phosphate transport via ABC system (periplasm), encoded by WP_015927958.1 and WP_015927962.1 and WP_015927963.1 and WP_015928107.1.
- ATP [cytosol] + H2O [cytosol] + Glycerol 3-phosphate [periplasm] -> ADP [cytosol] + Glycerol 3-phosphate [cytosol] + H+ [cytosol] + Phosphate [cytosol]. Sn-Glycerol 3-phosphate transport via ABC system (periplasm) (EC 3.6.3.20), encoded by (WP_015927958.1 and WP_015927959.1 and WP_015927962.1 and WP_015927963.1) or (WP_015927958.1 and WP_015927962.1 and WP_015927963.1 and WP_015928107.1).
- Glycolate [periplasm] + H+ [periplasm] <-> Glycolate [cytosol] + H+ [cytosol]. Glycolate transport via proton symport, reversible (periplasm), encoded by WP_015933366.1.
- Glycolate [periplasm] + Sodium [periplasm] -> Glycolate [cytosol] + Sodium [cytosol]. Glycolate transport via sodium symport (periplasm), encoded by WP_015931282.1.
- Glycerol [cytosol] <-> Glycerol [periplasm]. Glycerol transport via channel (periplasm), spontaneous (no gene).
- H+ [periplasm] + L-gulonate [periplasm] <-> H+ [cytosol] + L-gulonate [cytosol]. L-gulonate transport, no gene assigned.
- H2O [periplasm] <-> H2O [cytosol]. H2O transport via diffusion (periplasm), encoded by WP_015931145.1 or WP_015932154.1 (can also be spontaneous).
- H+ [periplasm] + Hexanoate (n-C6:0) [periplasm] <-> H+ [cytosol] + Hexanoate (n-C6:0) [cytosol]. Hexanoate transport via proton symport, reversible (periplasm), encoded by WP_050783514.1.
- ATP [cytosol] + H2O [cytosol] + L-Histidine [periplasm] -> ADP [cytosol] + H+ [cytosol] + L-Histidine [cytosol] + Phosphate [cytosol]. L-histidine transport via ABC system (periplasm) (EC 3.6.3.21), encoded by WP_012631090.1 and WP_012631091.1 and WP_043749692.1 and WP_050783571.1.
- H+ [periplasm] + Isocitrate [periplasm] <-> H+ [cytosol] + Isocitrate [cytosol]. ICITt kt, encoded by WP_015929390.1.
- ATP [cytosol] + H2O [cytosol] + L-Isoleucine [periplasm] -> ADP [cytosol] + H+ [cytosol] + L-Isoleucine [cytosol] + Phosphate [cytosol]. L-isoleucine transport via ABC system (periplasm), encoded by (WP_012631090.1 and WP_012631091.1 and WP_043749692.1 and WP_050783571.1) or (WP_012631156.1 and WP_015928425.1 and WP_015928427.1 and WP_015928429.1 and WP_043750690.1) or (WP_015927055.1 and WP_015927089.1 and WP_015927865.1 and WP_015931781.1 and WP_015932926.1) or (WP_015928427.1 and WP_015928428.1 and WP_015928429.1 and WP_015930004.1 and WP_015930313.1) or (WP_015928427.1 and WP_015928428.1 and WP_015928429.1 and WP_015930313.1 and WP_050783476.1).
- ATP [cytosol] + H2O [cytosol] + Isethionic acid [periplasm] -> ADP [cytosol] + H+ [cytosol] + Isethionic acid [cytosol] + Phosphate [cytosol]. Isethionate transport via ABC system (periplasm), encoded by (WP_015927080.1 and WP_015929606.1 and WP_015931610.1) or (WP_015927080.1 and WP_015929607.1 and WP_015929996.1) or (WP_015927080.1 and WP_015929996.1 and WP_015931610.1) or (WP_015929305.1 and WP_015931965.1 and WP_015931966.1) or (WP_015931373.1 and WP_015931965.1 and WP_015931966.1).
- ATP [cytosol] + H2O [cytosol] + KDO(2)-lipid IV(A) [cytosol] -> ADP [cytosol] + H+ [cytosol] + Phosphate [cytosol] + KDO(2)-lipid IV(A) [periplasm]. KDO(2)-lipid IV A transport via ABC system (periplasm), encoded by WP_015928182.1 or WP_015929912.1.
- Lactose [cytosol] + H+ [periplasm] -> H+ [cytosol] + Lactose [periplasm]. Lactose transport via proton aniport (periplasm), encoded by WP_015930696.1.
- ATP [cytosol] + H2O [cytosol] + L-Leucine [periplasm] -> ADP [cytosol] + H+ [cytosol] + L-Leucine [cytosol] + Phosphate [cytosol]. L-leucine transport via ABC system (periplasm), encoded by (WP_012631090.1 and WP_012631091.1 and WP_043749692.1 and WP_050783571.1) or (WP_015928427.1 and WP_015928428.1 and WP_015928429.1 and WP_015930313.1) or (WP_012631156.1 and WP_015928425.1 and WP_015928427.1 and WP_015928429.1 and WP_043750690.1) or (WP_015927055.1 and WP_015927089.1 and WP_015927865.1 and WP_015931781.1 and WP_015932926.1) or (WP_015928427.1 and WP_015928428.1 and WP_015928429.1 and WP_015930004.1 and WP_015930313.1) or (WP_015928427.1 and WP_015928428.1 and WP_015928429.1 and WP_015930313.1 and WP_015932927.1) or (WP_015928427.1 and WP_015928428.1 and WP_015928429.1 and WP_015930313.1 and WP_050783476.1) or (WP_015928427.1 and WP_015928428.1 and WP_015930004.1 and WP_015930313.1 and WP_043749202.1).

Subsystem: Transport, Inner Membrane